# glysoja_036063 targets

Organism: Glycine soja
Source: PlantRegMap
Method: promoter motif matches that lie in conserved elements or pass the FunTFBS conservation filter

Targets with a functional binding site (FunTFBS) (33):
glysoja_001355, glysoja_002476, glysoja_002477, glysoja_005308, glysoja_005409, glysoja_009327, glysoja_013713, glysoja_014115, glysoja_015366, glysoja_015602, glysoja_015698, glysoja_016587, glysoja_020088, glysoja_021207, glysoja_021634, glysoja_022050, glysoja_022633, glysoja_022828, glysoja_024365, glysoja_024995, glysoja_027339, glysoja_027821, glysoja_028462, glysoja_028660, glysoja_030334,
glysoja_033089, glysoja_034178, glysoja_034379, glysoja_036067, glysoja_037589, glysoja_039546, glysoja_044740, glysoja_048462

Targets with a motif in a conserved element (41):
glysoja_036529, glysoja_041301, glysoja_041302, glysoja_005740, glysoja_026109, glysoja_005348, glysoja_012178, glysoja_018744, glysoja_048470, glysoja_044371, glysoja_015329, glysoja_033549, glysoja_002490, glysoja_009988, glysoja_005233, glysoja_006730, glysoja_013478, glysoja_012709, glysoja_046202, glysoja_028132, glysoja_046255, glysoja_047582, glysoja_012263, glysoja_017487, glysoja_006982,
glysoja_033804, glysoja_041623, glysoja_031946, glysoja_030267, glysoja_022249, glysoja_040407, glysoja_009423, glysoja_020846, glysoja_026306, glysoja_033049, glysoja_021635, glysoja_006480, glysoja_019210, glysoja_049781, glysoja_016337, glysoja_030535
